Organism: Paracidovorax avenae ATCC 19860. Proteins placed by automatic annotation (unreviewed entries).

Sub-pathway: glycine from L-serine
Step 1 of 1: glycine hydroxymethyltransferase (EC 2.1.2.1). Genes: glyA (Acav_2305, F0QCC6)
  (6R)-5,10-methylene-5,6,7,8-tetrahydrofolate + glycine + H2O = (6S)-5,6,7,8-tetrahydrofolate + L-serine [RHEA:15481]

Pathway: glycine biosynthesis (amino-acid biosynthesis) in Paracidovorax avenae ATCC 19860.
